Pathway: Purine metabolism - Fusobacterium canifelinum
KEGG pathway fci00230
Organism: Fusobacterium canifelinum (Prokaryotes > Bacteria > Fusobacteriota > Fusobacterium)
Genes are placed on KEGG's reference pathway by orthology. The organism may not use every step.
Class: Metabolism > Nucleotide metabolism

De novo purine biosynthesis, PRPP + glutamine => IMP (module M00048, partly present):
(1) 5-Phospho-alpha-D-ribose 1-diphosphate + L-Glutamine => 5-Phosphoribosylamine. 5-Phosphoribosylamine + Diphosphate + L-Glutamate <=> L-Glutamine + 5-Phospho-alpha-D-ribose 1-diphosphate + H2O (R01072, EC 2.4.2.14). Catalysed by amidophosphoribosyltransferase: I6I83_06710.
(2) 5-Phosphoribosylamine => 5'-Phosphoribosylglycinamide. ATP + 5-Phosphoribosylamine + Glycine <=> ADP + Orthophosphate + 5'-Phosphoribosylglycinamide (R04144, EC 6.3.4.13). Catalysed by phosphoribosylamine---glycine ligase: purD (I6I83_06745).
(3) 5'-Phosphoribosylglycinamide => 5'-Phosphoribosyl-N-formylglycinamide. 10-Formyltetrahydrofolate + 5'-Phosphoribosylglycinamide <=> Tetrahydrofolate + 5'-Phosphoribosyl-N-formylglycinamide (R04325, EC 2.1.2.2). Catalysed by phosphoribosylglycinamide formyltransferase 1: I6I83_06720.
(4) 5'-Phosphoribosyl-N-formylglycinamide => 2-(Formamido)-N1-(5'-phosphoribosyl)acetamidine. ATP + 5'-Phosphoribosyl-N-formylglycinamide + L-Glutamine + H2O <=> ADP + Orthophosphate + 2-(Formamido)-N1-(5'-phosphoribosyl)acetamidine + L-Glutamate (R04463, EC 6.3.5.3). Catalysed by phosphoribosylformylglycinamidine synthase: I6I83_06695.
(5) 2-(Formamido)-N1-(5'-phosphoribosyl)acetamidine => Aminoimidazole ribotide. ATP + 2-(Formamido)-N1-(5'-phosphoribosyl)acetamidine <=> ADP + Orthophosphate + Aminoimidazole ribotide (R04208, EC 6.3.3.1). Catalysed by phosphoribosylformylglycinamidine cyclo-ligase: I6I83_06715.
(6) Aminoimidazole ribotide => 5-Carboxyamino-1-(5-phospho-D-ribosyl)imidazole. Reaction R07404. No gene is listed for this step.
(7) 5-Carboxyamino-1-(5-phospho-D-ribosyl)imidazole <=> 1-(5-Phospho-D-ribosyl)-5-amino-4-imidazolecarboxylate (R07405, EC 5.4.99.18). Catalysed by 5-(carboxyamino)imidazole ribonucleotide mutase: purE (I6I83_06700).
(8) 1-(5-Phospho-D-ribosyl)-5-amino-4-imidazolecarboxylate <=> 1-(5'-Phosphoribosyl)-5-amino-4-(N-succinocarboxamide)-imidazole. ATP + 1-(5-Phospho-D-ribosyl)-5-amino-4-imidazolecarboxylate + L-Aspartate <=> ADP + Orthophosphate + 1-(5'-Phosphoribosyl)-5-amino-4-(N-succinocarboxamide)-imidazole (R04591, EC 6.3.2.6). Catalysed by phosphoribosylaminoimidazole-succinocarboxamide synthase: I6I83_06705.
(9) 1-(5'-Phosphoribosyl)-5-amino-4-(N-succinocarboxamide)-imidazole <=> 1-(5'-Phosphoribosyl)-5-amino-4-imidazolecarboxamide. 1-(5'-Phosphoribosyl)-5-amino-4-(N-succinocarboxamide)-imidazole <=> Fumarate + 1-(5'-Phosphoribosyl)-5-amino-4-imidazolecarboxamide (R04559, EC 4.3.2.2). Catalysed by adenylosuccinate lyase: I6I83_04750.
(10) 1-(5'-Phosphoribosyl)-5-amino-4-imidazolecarboxamide => 1-(5'-Phosphoribosyl)-5-formamido-4-imidazolecarboxamide. 10-Formyltetrahydrofolate + 1-(5'-Phosphoribosyl)-5-amino-4-imidazolecarboxamide <=> Tetrahydrofolate + 1-(5'-Phosphoribosyl)-5-formamido-4-imidazolecarboxamide (R04560, EC 2.1.2.3). Catalysed by phosphoribosylaminoimidazolecarboxamide formyltransferase / IMP cyclohydrolase: purH (I6I83_06740).
(11) 1-(5'-Phosphoribosyl)-5-formamido-4-imidazolecarboxamide <=> IMP. IMP + H2O <=> 1-(5'-Phosphoribosyl)-5-formamido-4-imidazolecarboxamide (R01127, EC 3.5.4.10). Catalysed by phosphoribosylaminoimidazolecarboxamide formyltransferase / IMP cyclohydrolase: purH.

Guanine ribonucleotide biosynthesis, IMP => GDP,GTP (module M00050, partly present):
(1) IMP => Xanthosine 5'-phosphate. IMP + NAD+ + H2O <=> Xanthosine 5'-phosphate + NADH + H+ (R01130, EC 1.1.1.205). Catalysed by IMP dehydrogenase: guaB (I6I83_05410).
(2) Xanthosine 5'-phosphate => GMP. ATP + Xanthosine 5'-phosphate + Ammonia <=> AMP + Diphosphate + GMP (R01230, EC 6.3.5.2). Catalysed by GMP synthase (glutamine-hydrolysing): guaA (I6I83_10265). Alternatively: ATP + Xanthosine 5'-phosphate + L-Glutamine + H2O <=> AMP + Diphosphate + GMP + L-Glutamate (R01231, EC 6.3.5.2). Catalysed by GMP synthase (glutamine-hydrolysing): guaA.
(3) GMP <=> GDP. ATP + GMP <=> ADP + GDP (R00332, EC 2.7.4.8). Catalysed by guanylate kinase: gmk (I6I83_00510).
(4) GDP <=> GTP. Reaction R00330. No gene is listed for this step.

Adenine ribonucleotide biosynthesis, IMP => ADP,ATP (module M00049, partly present):
(1) IMP => N6-(1,2-Dicarboxyethyl)-AMP. GTP + IMP + L-Aspartate <=> GDP + Orthophosphate + N6-(1,2-Dicarboxyethyl)-AMP (R01135, EC 6.3.4.4). Catalysed by adenylosuccinate synthase: I6I83_02790.
(2) N6-(1,2-Dicarboxyethyl)-AMP => AMP. N6-(1,2-Dicarboxyethyl)-AMP <=> Fumarate + AMP (R01083, EC 4.3.2.2). Catalysed by adenylosuccinate lyase: I6I83_04750.
(3) AMP <=> ADP. ATP + AMP <=> 2 ADP (R00127, EC 2.7.4.3). Catalysed by adenylate kinase: I6I83_05075.
(4) ADP <=> ATP. Reaction R00331. No gene is listed for this step.

Guanine ribonucleotide degradation, GMP => Urate (module M00959, partly present):
(1) GMP => Guanosine. GMP + H2O <=> Guanosine + Orthophosphate (R01227, EC 3.1.3.-). Catalysed by GMP/IMP 5'-nucleotidase: I6I83_01830.
(2) Guanosine <=> Guanine. Guanosine + Orthophosphate <=> Guanine + alpha-D-Ribose 1-phosphate (R02147, EC 2.4.2.1). Catalysed by purine-nucleoside phosphorylase: deoD (I6I83_09500); purine-nucleoside/S-methyl-5'-thioadenosine phosphorylase / adenosine deaminase: pgeF (I6I83_10785).
(3) Guanine => Xanthine. Reaction R01676. No gene is listed for this step.
(4) Xanthine => Urate. Reaction R02103 or R02107. No gene is listed for this step.

Further reactions:
* IMP => Inosine. IMP + H2O <=> Inosine + Orthophosphate (R01126, EC 3.1.3.-). Catalysed by GMP/IMP 5'-nucleotidase: I6I83_01830.
* Adenosine => Inosine. Adenosine + H2O <=> Inosine + Ammonia (R01560, EC 3.5.4.4). Catalysed by purine-nucleoside/S-methyl-5'-thioadenosine phosphorylase / adenosine deaminase: pgeF.
* Inosine <=> Hypoxanthine. Inosine + Orthophosphate <=> Hypoxanthine + alpha-D-Ribose 1-phosphate (R01863, EC 2.4.2.1). Catalysed by purine-nucleoside phosphorylase: deoD; purine-nucleoside/S-methyl-5'-thioadenosine phosphorylase / adenosine deaminase: pgeF.
* D-Ribose 5-phosphate => 5-Phospho-alpha-D-ribose 1-diphosphate. ATP + D-Ribose 5-phosphate <=> AMP + 5-Phospho-alpha-D-ribose 1-diphosphate (R01049, EC 2.7.6.1). Catalysed by ribose-phosphate pyrophosphokinase: I6I83_00280.
* 1-(5'-Phosphoribosyl)-5-amino-4-imidazolecarboxamide <=> 5-Amino-4-imidazolecarboxyamide. 1-(5'-Phosphoribosyl)-5-amino-4-imidazolecarboxamide + Diphosphate <=> 5-Amino-4-imidazolecarboxyamide + 5-Phospho-alpha-D-ribose 1-diphosphate (R04378, EC 2.4.2.7). Catalysed by adenine phosphoribosyltransferase: I6I83_10515.
* Hypoxanthine => IMP. IMP + Diphosphate <=> Hypoxanthine + 5-Phospho-alpha-D-ribose 1-diphosphate (R01132, EC 2.4.2.8). Catalysed by hypoxanthine phosphoribosyltransferase: hpt (I6I83_04275).
* Adenine <=> Deoxyadenosine. Deoxyadenosine + Orthophosphate <=> Adenine + 2-Deoxy-D-ribose 1-phosphate (R02557, EC 2.4.2.1). Catalysed by purine-nucleoside phosphorylase: deoD.
* dAMP <=> dADP. ATP + dAMP <=> ADP + dADP (R01547, EC 2.7.4.3). Catalysed by adenylate kinase: I6I83_05075.
* Deoxyinosine <=> Hypoxanthine. Deoxyinosine + Orthophosphate <=> Hypoxanthine + 2-Deoxy-D-ribose 1-phosphate (R02748, EC 2.4.2.1). Catalysed by purine-nucleoside phosphorylase: deoD.
* AMP <=> Adenine. AMP + Diphosphate <=> Adenine + 5-Phospho-alpha-D-ribose 1-diphosphate (R00190, EC 2.4.2.7). Catalysed by adenine phosphoribosyltransferase: I6I83_10515.
* Adenosine <=> Adenine. Adenosine + Orthophosphate <=> Adenine + alpha-D-Ribose 1-phosphate (R01561, EC 2.4.2.1). Catalysed by purine-nucleoside phosphorylase: deoD; purine-nucleoside/S-methyl-5'-thioadenosine phosphorylase / adenosine deaminase: pgeF.
* Xanthine => Xanthosine 5'-phosphate. Xanthosine 5'-phosphate + Diphosphate <=> Xanthine + 5-Phospho-alpha-D-ribose 1-diphosphate (R02142, EC 2.4.2.8). Catalysed by hypoxanthine phosphoribosyltransferase: hpt.
* Xanthosine <=> Xanthine. Xanthosine + Orthophosphate <=> Xanthine + alpha-D-Ribose 1-phosphate (R02297, EC 2.4.2.1). Catalysed by purine-nucleoside phosphorylase: deoD.
* P1,P4-Bis(5'-adenosyl)tetraphosphate => ADP. P1,P4-Bis(5'-adenosyl)tetraphosphate + H2O <=> 2 ADP (R00125, EC 3.6.1.41). Catalysed by bis(5'-nucleosyl)-tetraphosphatase (symmetrical): yqeK (I6I83_08765).
* ADP => dADP. dADP + Thioredoxin disulfide + H2O <=> Thioredoxin + ADP (R02017, EC 1.17.4.1). Catalysed by ribonucleoside-diphosphate reductase alpha chain: I6I83_01670; ribonucleoside-diphosphate reductase beta chain: I6I83_01675.
* ATP => dATP. ATP + Formate <=> dATP + CO2 + H2O (R11634, EC 1.1.98.6). Catalysed by ribonucleoside-triphosphate reductase (formate): nrdD (I6I83_04370).
* Guanine => GMP. GMP + Diphosphate <=> Guanine + 5-Phospho-alpha-D-ribose 1-diphosphate (R01229, EC 2.4.2.8). Catalysed by hypoxanthine phosphoribosyltransferase: hpt.
* GDP => dGDP. dGDP + Thioredoxin disulfide + H2O <=> GDP + Thioredoxin (R02019, EC 1.17.4.1). Catalysed by ribonucleoside-diphosphate reductase alpha chain: I6I83_01670; ribonucleoside-diphosphate reductase beta chain: I6I83_01675.
* dGMP <=> dGDP. ATP + dGMP <=> ADP + dGDP (R02090, EC 2.7.4.8). Catalysed by guanylate kinase: gmk.
* N6-Succino-2-amino-2'-deoxyadenylate => dZMP. N6-Succino-2-amino-2'-deoxyadenylate <=> dZMP + Fumarate (R12851, EC 4.3.2.2). Catalysed by adenylosuccinate lyase: I6I83_04750.
* dZMP => dZDP. dZMP + ATP <=> dZDP + ADP (R12852, EC 2.7.4.8). Catalysed by guanylate kinase: gmk.
* Deoxyguanosine <=> Guanine. Deoxyguanosine + Orthophosphate <=> Guanine + 2-Deoxy-D-ribose 1-phosphate (R01969, EC 2.4.2.1). Catalysed by purine-nucleoside phosphorylase: deoD.
* GTP => Guanosine 3'-diphosphate 5'-triphosphate. ATP + GTP <=> AMP + Guanosine 3'-diphosphate 5'-triphosphate (R00429, EC 2.7.6.5). Catalysed by GTP diphosphokinase / guanosine-3',5'-bis(diphosphate) 3'-diphosphatase: I6I83_10510; GTP pyrophosphokinase: I6I83_07060.
* Guanosine 3'-diphosphate 5'-triphosphate <=> Guanosine 3',5'-bis(diphosphate). Guanosine 3'-diphosphate 5'-triphosphate + H2O <=> Guanosine 3',5'-bis(diphosphate) + Orthophosphate (R03409, EC 3.6.1.11, 3.6.1.40). Catalysed by exopolyphosphatase / guanosine-5'-triphosphate,3'-diphosphate pyrophosphatase: aroB (I6I83_07335).
* Guanosine 3',5'-bis(diphosphate) <=> GDP. Guanosine 3',5'-bis(diphosphate) + H2O <=> GDP + Diphosphate (R00336, EC 3.1.7.2). Catalysed by GTP diphosphokinase / guanosine-3',5'-bis(diphosphate) 3'-diphosphatase: I6I83_10510.
* GTP => dGTP. GTP + Formate <=> dGTP + CO2 + H2O (R11633, EC 1.1.98.6). Catalysed by ribonucleoside-triphosphate reductase (formate): nrdD.
* ADP-ribose => D-Ribose 5-phosphate. ADP-ribose + H2O <=> AMP + D-Ribose 5-phosphate (R01054, EC 3.6.1.13, 3.6.1.-). Catalysed by ADP-ribose diphosphatase: I6I83_07320, I6I83_07875.
* alpha-D-Ribose 1-phosphate <=> D-Ribose 5-phosphate (R01057, EC 5.4.2.2). Catalysed by phosphoglucomutase: I6I83_08950.
* 2',3'-Cyclic AMP => 3'-AMP. 2',3'-Cyclic AMP + H2O <=> 3'-AMP (R03537, EC 3.1.4.16). Catalysed by 2',3'-cyclic-nucleotide 2'-phosphodiesterase: I6I83_02760.
* 2',3'-Cyclic GMP => Guanosine 3'-phosphate. 2',3'-Cyclic GMP + H2O <=> Guanosine 3'-phosphate (R05135, EC 3.1.4.16). Catalysed by 2',3'-cyclic-nucleotide 2'-phosphodiesterase: I6I83_02760.

Modules complete in this genome:
* PRPP biosynthesis, ribose-5P => PRPP (M00005)
